Organism: Vibrio anguillarum M3, genome GCF_000462975.1 (Gammaproteobacteria); 8 of 16 orthologous groups of one pathway present.

- RpoA, DNA-directed RNA polymerase, alpha subunit/40 kD subunit (COG0202): N175_RS03030 (WP_010318781.1, 330 aa)
- RpoB, DNA-directed RNA polymerase, beta subunit/140 kD subunit (COG0085): N175_RS13900 (WP_010318961.1, 1342 aa)
- RpoC, DNA-directed RNA polymerase, beta' subunit/160 kD subunit (COG0086): N175_RS13895 (WP_013857949.1, 1400 aa)
- RpoD, DNA-directed RNA polymerase, sigma subunit (sigma70/sigma32) (COG0568): N175_RS00520 (WP_013855491.1, 285 aa), N175_RS12555 (WP_013857714.1, 327 aa), N175_RS12640 (WP_013857727.1, 618 aa)
- RpoE, DNA-directed RNA polymerase specialized sigma subunit, sigma24 family (COG1595): N175_RS03605 (WP_026027282.1, 190 aa), N175_RS04320 (WP_013856164.1, 200 aa), N175_RS09440 (WP_013857135.1, 171 aa), N175_RS10025 (WP_088717986.1, 182 aa)
- RpoN, DNA-directed RNA polymerase specialized sigma subunit, sigma54 homolog (COG1508): N175_RS03245 (WP_013855970.1, 486 aa)
- RpoZ, DNA-directed RNA polymerase, subunit K/omega (COG1758): N175_RS00060 (WP_013855406.1, 90 aa)
- FliA, DNA-directed RNA polymerase specialized sigma subunit (COG1191): N175_RS05455 (WP_010318887.1, 244 aa)
Not found in this genome: RpoE (COG3343), RpoEps (COG5503), RpoF (COG1460), RPB5 (COG2012), RPB7 (COG1095), RPB9 (COG1594), RPB11 (COG1761), RPC10 (COG1996)

Pathway or system: RNA polymerase.
